# Signaling pathways regulating pluripotency of stem cells - Pan troglodytes (chimpanzee)
KEGG pathway ptr04550
Organism: Pan troglodytes (chimpanzee) (Eukaryotes > Animals > Mammals > Primates)
Genes are placed on KEGG's reference pathway by orthology. The organism may not use every step.
Class: Cellular Processes > Cellular community - eukaryotes

Pluripotent stem cells (PSCs) are basic cells with an indefinite self-renewal capacity and the potential to generate all the cell types of the three germinal layers. The types of PSCs known to date include embryonic stem (ES) and induced pluripotent stem (iPS) cells. ES cells are derived from the inner cell mass (ICM) of blastocyst-stage embryos. iPS cells are generated by reprogramming somatic cells back to pluripotent state with defined reprogramming factors, Oct4, Sox2, Klf4 and c-Myc (also known as Yamanaka factors). PSCs including ES cells and iPS cells are categorized into two groups by their morphology, gene expression profile and external signal dependence. Conventional mouse-type ES/iPS cells are called 'naive state' cells. They are mainly maintained under the control of LIF and BMP signaling. On the other hand, human-type ES/iPS cells, which are in need of Activin and FGF signaling, are termed 'primed state'. However, these signaling pathways converge towards the activation of a core transcriptional network that is similar in both groups and involves OCt4, Nanog and Sox2. The three transcription factors and their downstream target genes coordinately promote self-renewal and pluripotency.

[Interactions and regulation (reference wiring, genes placed by orthology)]
LIF activates LIFR/IL6ST.
LIFR/IL6ST activates JAK1/JAK2, GRB2 and PIK3CD group (PIK3CD, PIK3CA, PIK3CB, PIK3R2, PIK3R3, PIK3R1).
PIK3CD group indirectly activates AKT3/AKT2/AKT1.
GRB2 indirectly activates MAP2K1/MAP2K2/100611792 [MAP2K2].
MAP2K1/MAP2K2/100611792 [MAP2K2] activates MAPK3/MAPK1 by phosphorylation.
MAPK3/MAPK1 inhibits TBX3.
TBX3 induces expression of NANOG.
NANOG induces expression of POU5F1B/POU5F1.
POU5F1B/POU5F1 induces expression of SOX2.
SOX2 induces expression of NANOG.
JAK1/JAK2 activates STAT3.
STAT3 induces expression of KLF4 and MYC.
KLF4 induces expression of SOX2.
INHBA group (INHBA, INHBB, INHBC, INHBE) activates ACVR1B group (ACVR1B, ACVR1C, ACVR2A, ACVR2B).
ACVR1B group activates SMAD2/SMAD3.
NODAL activates ACVR1B group.
BMP4 activates BMPR1A group (BMPR1A, BMPR1B, ACVR1, BMPR2, 745829 [BMPR1A], 129143431 [BMPR2]).
BMPR1A group activates SMAD1/SMAD5/SMAD9.
BMPR1A group indirectly inhibits MAPK3/MAPK1 and MAPK11 group (MAPK11, MAPK14, MAPK13, MAPK12).
SMAD1/SMAD5/SMAD9 induces expression of DUSP9 and ID1 group (ID1, ID2, ID3, ID4).
SMAD1/SMAD5/SMAD9 binds SMAD4.
DUSP9 inhibits MAPK3/MAPK1.
WNT1 group (WNT1, WNT2B, WNT2, WNT3A, WNT3, WNT4, WNT5A, WNT5B, WNT6, WNT7B, WNT7A, WNT8B, WNT8A, WNT9B, WNT9A, WNT10B, WNT10A, WNT11, WNT16) activates FZD2 group (FZD2, FZD3, FZD4, FZD8, FZD5, FZD6, FZD7, FZD1, FZD10, FZD9).
FZD2 group activates DVL2/DVL1/DVL3.
DVL2/DVL1/DVL3 inhibits GSK3B.
GSK3B inhibits CTNNB1 by phosphorylation.
CTNNB1 inhibits TCF3.
TCF3 represses expression of ESRRB.
The complex of APC2/APC + AXIN1/AXIN2 + CTNNB1 activates TCF7.
SMAD2/SMAD3 binds SMAD4.
FGF2 activates FGFR1 group (FGFR1, FGFR2, FGFR3, FGFR4).
FGFR1 group activates HRAS/KRAS/NRAS and PIK3CD group.
HRAS/KRAS/NRAS activates RAF1.
RAF1 activates MAP2K1/MAP2K2/100611792 [MAP2K2] by phosphorylation.
IGF1 activates IGF1R.
IGF1R activates PIK3CD group.
WNT1 group activates FZD2 group.
GSK3B inhibits MYC by phosphorylation.

[Genes]
WNT2B (457103): protein Wnt-2b [K00182]
WNT2 (463673): protein Wnt-2 precursor [K00182]
WNT3A (100615247): protein Wnt-3a isoform X2 [K00312]
WNT3 (107966366): proto-oncogene Wnt-3 [K00312]
WNT4 (469212): protein Wnt-4 [K00408]
WNT5A (460458): protein Wnt-5a isoform X1 [K00444]
WNT5B (467191): protein Wnt-5b isoform X5 [K00444]
WNT6 (742467): protein Wnt-6 isoform X1 [K00445]
WNT7B (104003805): protein Wnt-7b isoform X1 [K00572]
WNT7A (749914): protein Wnt-7a isoform X1 [K00572]
WNT8B (466182): protein Wnt-8b isoform X2 [K00714]
WNT8A (471645): protein Wnt-8a isoform X1 [K00714]
PIK3CD (457922): phosphatidylinositol 4,5-bisphosphate 3-kinase catalytic subunit delta isoform isoform X1 [K00922; EC 2.7.1.153]
PIK3CA (460858): phosphatidylinositol 4,5-bisphosphate 3-kinase catalytic subunit alpha isoform [K00922; EC 2.7.1.153]
PIK3CB (471079): phosphatidylinositol 4,5-bisphosphate 3-kinase catalytic subunit beta isoform isoform X1 [K00922; EC 2.7.1.153]
WNT9B (468296): protein Wnt-9b isoform X1 [K01064]
WNT9A (469697): protein Wnt-9a isoform X2 [K01064]
WNT10B (451870): protein Wnt-10b [K01357]
WNT10A (459952): protein Wnt-10a [K01357]
WNT11 (451431): protein Wnt-11 [K01384]
WNT16 (737375): protein Wnt-16 isoform X2 [K01558]
APC2 (455551): adenomatous polyposis coli protein 2 isoform X1 [K02085]
APC (461999): adenomatous polyposis coli protein isoform X10 [K02085]
CTNNB1 (450183): catenin beta-1 isoform X1 [K02105]
AXIN1 (453789): axin-1 isoform X1 [K02157]
FZD2 (454731): frizzled-2 [K02235]
FZD3 (472726): frizzled-3 [K02329]
DVL2 (455236): segment polarity protein dishevelled homolog DVL-2 isoform X1 [K02353]
DVL1 (457191): segment polarity protein dishevelled homolog DVL-1 [K02353]
DVL3 (460882): segment polarity protein dishevelled homolog DVL-3 isoform X1 [K02353]
FZD4 (466732): frizzled-4 isoform X1 [K02354]
FZD8 (466040): frizzled-8 [K02375]
FZD5 (470627): frizzled-5 [K02375]
FZD6 (464327): frizzled-6 [K02376]
FZD7 (459881): frizzled-7 [K02432]
FZD1 (463524): frizzled-1 [K02432]
TCF7 (745839): LOW QUALITY PROTEIN: transcription factor 7 [K02620]
PIK3R2 (455855): phosphatidylinositol 3-kinase regulatory subunit beta [K02649]
PIK3R3 (456565): phosphatidylinositol 3-kinase regulatory subunit gamma isoform X2 [K02649]
PIK3R1 (461836): phosphatidylinositol 3-kinase regulatory subunit alpha isoform X2 [K02649]
HRAS (466302): GTPase HRas isoform X1 [K02833]
FZD10 (467160): frizzled-10 [K02842]
FZD9 (472405): frizzled-9 [K02842]
GSK3B (100616510): glycogen synthase kinase-3 beta isoform X1 [K03083; EC 2.7.11.26]
WNT1 (742674): proto-oncogene Wnt-1 [K03209]
FGFR1 (464122): fibroblast growth factor receptor 1 isoform X1 [K04362; EC 2.7.10.1]
GRB2 (737245): growth factor receptor-bound protein 2 [K04364]
RAF1 (460182): RAF proto-oncogene serine/threonine-protein kinase isoform X2 [K04366; EC 2.7.11.1]
MAP2K1 (450188): dual specificity mitogen-activated protein kinase kinase 1 [K04368; EC 2.7.12.2]
100611792: dual specificity mitogen-activated protein kinase kinase 2-like [K04369; EC 2.7.12.2]
MAP2K2 (456390): dual specificity mitogen-activated protein kinase kinase 2 isoform X1 [K04369; EC 2.7.12.2]
MAPK3 (454037): mitogen-activated protein kinase 3 isoform X1 [K04371; EC 2.7.11.24]
MAPK1 (458680): mitogen-activated protein kinase 1 [K04371; EC 2.7.11.24]
MYC (464393): myc proto-oncogene protein [K04377]
AXIN2 (468301): axin-2 isoform X1 [K04385]
MAPK11 (104003820): mitogen-activated protein kinase 11 [K04441; EC 2.7.11.24]
MAPK14 (450161): mitogen-activated protein kinase 14 [K04441; EC 2.7.11.24]
MAPK13 (462644): mitogen-activated protein kinase 13 [K04441; EC 2.7.11.24]
MAPK12 (747077): mitogen-activated protein kinase 12 isoform X1 [K04441; EC 2.7.11.24]
JAK2 (464979): tyrosine-protein kinase JAK2 isoform X1 [K04447; EC 2.7.10.2]
AKT3 (100609583): RAC-gamma serine/threonine-protein kinase [K04456; EC 2.7.11.1]
AKT2 (456035): RAC-beta serine/threonine-protein kinase isoform X4 [K04456; EC 2.7.11.1]
AKT1 (740898): RAC-alpha serine/threonine-protein kinase isoform X1 [K04456; EC 2.7.11.1]
SMAD2 (455407): mothers against decapentaplegic homolog 2 isoform X1 [K04500]
SMAD4 (468537): mothers against decapentaplegic homolog 4 isoform X1 [K04501]
BMP4 (107968170): bone morphogenetic protein 4 isoform X1 [K04662]
NODAL (466100): nodal homolog isoform X2 [K04666]
INHBA (463371): inhibin beta A chain [K04667]
LEFTY2 (457780): left-right determination factor 2 [K04668]
LEFTY1 (737178): left-right determination factor 1 [K04668]
ACVR2A (459646): activin receptor type-2A isoform X3 [K04670; EC 2.7.11.30]
129143431: LOW QUALITY PROTEIN: bone morphogenetic protein receptor type-2-like [K04671; EC 2.7.11.30]
BMPR2 (459885): LOW QUALITY PROTEIN: bone morphogenetic protein receptor type-2 [K04671; EC 2.7.11.30]
BMPR1A (450572): bone morphogenetic protein receptor type-1A [K04673; EC 2.7.11.30]
745829: bone morphogenetic protein receptor type-1A-like [K04673; EC 2.7.11.30]
ACVR1 (470565): activin receptor type-1 [K04675; EC 2.7.11.30]
SMAD1 (450142): mothers against decapentaplegic homolog 1 isoform X1 [K04676]
ID1 (469912): DNA-binding protein inhibitor ID-1 [K04680]
STAT3 (454682): signal transducer and activator of transcription 3 isoform X8 [K04692]
LIFR (738797): leukemia inhibitory factor receptor isoform X2 [K05058]
IL6ST (461866): interleukin-6 receptor subunit beta isoform X1 [K05060]
IGF1R (453676): insulin-like growth factor 1 receptor isoform X1 [K05087; EC 2.7.10.1]
FGFR2 (466220): fibroblast growth factor receptor 2 isoform X12 [K05093; EC 2.7.10.1]
FGFR3 (461067): fibroblast growth factor receptor 3 isoform X1 [K05094; EC 2.7.10.1]
FGFR4 (462301): fibroblast growth factor receptor 4 isoform X1 [K05095; EC 2.7.10.1]
LIF (736309): leukemia inhibitory factor [K05419]
IGF1 (741055): insulin-like growth factor I isoform X6 [K05459]
KRAS (473387): GTPase KRas isoform X1 [K07827]
NRAS (742713): GTPase NRas [K07828]
ONECUT1 (746173): hepatocyte nuclear factor 6 [K08026]
PAX6 (737387): paired box protein Pax-6 isoform X1 [K08031]
ESRRB (453056): steroid hormone receptor ERR2 isoform X2 [K08553]
TCF3 (468650): transcription factor E2-alpha isoform X1 [K09063]
HAND1 (462209): heart- and neural crest derivatives-expressed protein 1 isoform X1 [K09071]
NEUROG1 (746658): neurogenin-1 [K09081]
REST (471235): RE1-silencing transcription factor isoform X1 [K09222]
HOXA1 (463308): homeobox protein Hox-A1 isoform X1 [K09301]
HOXD1 (741673): homeobox protein Hox-D1 [K09301]
HOXB1 (749225): homeobox protein Hox-B1 [K09301]
OTX1 (744025): homeobox protein OTX1 [K09326]
HESX1 (747229): homeobox expressed in ES cells 1 [K09354]
POU5F1B (472858): putative POU domain, class 5, transcription factor 1B [K09367]
POU5F1 (744263): POU domain, class 5, transcription factor 1 [K09367]
ISL1 (461881): insulin gene enhancer protein ISL-1 [K09370]
ZFHX3 (468024): zinc finger homeobox protein 3 isoform X1 [K09378]
NANOG (748301): homeobox protein NANOG [K10164]
TBX3 (740308): T-box transcription factor TBX3 isoform X1 [K10177]
RIF1 (459657): telomere-associated protein RIF1 [K11138]
JAK1 (743373): tyrosine-protein kinase JAK1 isoform X1 [K11217; EC 2.7.10.2]
KAT6A (464147): histone acetyltransferase KAT6A isoform X1 [K11305; EC 2.3.1.48]
SETDB1 (469481): histone-lysine N-methyltransferase SETDB1 isoform X1 [K11421; EC 2.1.1.366]
100610220: polycomb complex protein BMI-1 [K11459]
BMI1 (466023): polycomb complex protein BMI-1 [K11459]
736264: BMI1 polycomb ring finger oncogene [K11459]
PCGF2 (454614): polycomb group RING finger protein 2 [K11460]
PCGF6 (450710): polycomb group RING finger protein 6 [K11470]
JARID2 (462450): protein Jumonji isoform X2 [K11478]
PCGF1 (459338): polycomb group RING finger protein 1 [K11487]
PCGF3 (461045): polycomb group RING finger protein 3 [K11488]
PCGF5 (466157): polycomb group RING finger protein 5 isoform X1 [K11489]
ACVR1B (451911): activin receptor type-1B isoform X1 [K13567; EC 2.7.11.30]
ACVR1C (470564): activin receptor type-1C isoform X2 [K13568; EC 2.7.11.30]
BMPR1B (461683): bone morphogenetic protein receptor type-1B isoform X1 [K13578; EC 2.7.11.30]
ACVR2B (460271): activin receptor type-2B isoform X1 [K13596; EC 2.7.11.30]
SMARCAD1 (461384): SWI/SNF-related matrix-associated actin-dependent regulator of chromatin subfamily A containing DEAD/H box 1 isoform X1 [K14439; EC 5.6.2.-]
MEIS1 (459288): homeobox protein Meis1 isoform X5 [K15613]
SMAD5 (745633): mothers against decapentaplegic homolog 5 isoform X1 [K16790]
SMAD9 (452539): mothers against decapentaplegic homolog 9 isoform X1 [K16791]
SOX2 (460869): transcription factor SOX-2 [K16796]
ID2 (749980): DNA-binding protein inhibitor ID-2 [K17693]
ID3 (745532): DNA-binding protein inhibitor ID-3 [K17694]
ID4 (747716): DNA-binding protein inhibitor ID-4 isoform X2 [K17695]
KLF4 (464640): Krueppel-like factor 4 isoform X1 [K17846]
MYF5 (467081): myogenic factor 5 [K18484]
ZIC3 (740302): zinc finger protein ZIC 3 isoform X2 [K18487]
DLX5 (463554): homeobox protein DLX-5 [K18489]
ESX1 (737740): homeobox protein ESX1 [K18491]
LHX5 (740060): LIM/homeobox protein Lhx5 [K18493]
FGF2 (641462): fibroblast growth factor 2 [K18497]
DUSP9 (740713): dual specificity protein phosphatase 9 [K18498; EC 3.1.3.16, 3.1.3.48]
SKIL (460844): Ski-like protein [K18499]
INHBB (470524): inhibin beta B chain [K22687]
INHBC (467043): inhibin beta C chain [K22688]
INHBE (452013): inhibin beta E chain [K22689]
SMAD3 (748161): mothers against decapentaplegic homolog 3 isoform X1 [K23605]
